Pathway: Viral life cycle - HIV-1 - Cellulomonas fimi
KEGG pathway cfi03250
Organism: Cellulomonas fimi (Prokaryotes > Bacteria > Actinomycetota > Cellulomonas)
Derived from the reference map by orthology, which does not show that the pathway is active here.
Class: Genetic Information Processing > Information processing in viruses

Genes:
* Celf_0022: Peptidylprolyl isomerase [K03767; EC 5.2.1.8]
